D-alanine biosynthesis in Flavobacterium macacae

Class: Amino-acid biosynthesis. Proteins placed by automatic annotation (unreviewed entries).

Sub-pathway: D-alanine from L-alanine
Step 1 of 1: alanine racemase (EC 5.1.1.1). Genes: EG849_11500 (A0A3P3W4C3)
  L-alanine = D-alanine [RHEA:20249]
